EMBL GEMs Caryophanon tenue DSM 14152: Glyoxylate Metabolism
Organism: Caryophanon tenue DSM 14152
3 reactions and 2 genes.
The model file names no subsystems; reactions are grouped by the subsystem or pathway that their identifiers have in BiGG, VMH, KEGG or MetaCyc, so a group may be only a fragment of its pathway.

- ATP + (R)-Glycerate -> 3-Phospho-D-glycerate + ADP + H+ in the cytosol. Glycerate kinase (EC 2.7.1.31), encoded by WP_066545744.1.
- Glyoxylate + H+ + Nicotinamide adenine dinucleotide - reduced -> Glycolate + Nicotinamide adenine dinucleotide in the cytosol. Glycolate dehydrogenase (NAD) (EC 1.1.1.79), encoded by WP_066546703.1.
- Glyoxylate + H+ + Nicotinamide adenine dinucleotide phosphate - reduced -> Glycolate + Nicotinamide adenine dinucleotide phosphate in the cytosol. Glycolate dehydrogenase (NADP) (EC 1.1.1.79), encoded by WP_066546703.1.

Genes: WP_066545744.1, WP_066546703.1